NAD(+) biosynthesis in Kushneria marisflavi

Class: Cofactor biosynthesis. Proteins placed by automatic annotation (unreviewed entries).

Sub-pathway: nicotinate D-ribonucleotide from nicotinate
Step 1 of 1: nicotinate phosphoribosyltransferase (EC 6.3.4.21). Genes: pncB (B9H00_13095, A0A240URY8)
  5-phospho-alpha-D-ribose 1-diphosphate + nicotinate + ATP + H2O = nicotinate beta-D-ribonucleotide + ADP + phosphate + diphosphate [RHEA:36163]

Sub-pathway: deamido-NAD(+) from nicotinate D-ribonucleotide
Step 1 of 1: nicotinate-nucleotide adenylyltransferase (EC 2.7.7.18). Genes: nadD (B9H00_01285, A0A240ULB1)
  nicotinate beta-D-ribonucleotide + ATP + H(+) = deamido-NAD(+) + diphosphate [RHEA:22860]

Sub-pathway: NAD(+) from deamido-NAD(+) (ammonia route)
Step 1 of 1: NAD(+) synthase (EC 6.3.1.5). Genes: nadE (B9H00_05470, A0A240UM37)
  deamido-NAD(+) + NH4(+) + ATP = AMP + diphosphate + NAD(+) + H(+) [RHEA:21188]
